A KEGG organism pathway
Organism: Suncus etruscus (white-toothed pygmy shrew) (Eukaryotes > Animals > Mammals > Eulipotyphla)
Projected from a reference pathway through KEGG orthologs, so not all of it need apply to this organism.

## Reactions
Phenylacetyl-CoA => Phenylacetylglycine. Phenylacetyl-CoA + Glycine <=> Phenylacetylglycine + CoA (R05841, EC 2.3.1.192). Catalysed by glycine N-phenylacetyltransferase: 126017933.
Phenylpyruvate <=> L-Phenylalanine. L-Phenylalanine + 2-Oxoglutarate <=> Phenylpyruvate + L-Glutamate (R00694, EC 2.6.1.1, 2.6.1.5). Catalysed by tyrosine aminotransferase: TAT (126027393); aspartate aminotransferase, cytoplasmic: GOT1 (125994772), GOT1L1 (126007251); aspartate aminotransferase, mitochondrial: 126022095, GOT2 (126027151).
Phenylpyruvate => 2-Hydroxyphenylacetate. Phenylpyruvate + Oxygen <=> 2-Hydroxyphenylacetate + CO2 (R01372, EC 1.13.11.27). Catalysed by 4-hydroxyphenylpyruvate dioxygenase: HPD (126000761).
Phenylacetaldehyde <=> Phenylacetic acid. Phenylacetaldehyde + NAD+ + H2O <=> Phenylacetic acid + NADH + H+ (R02536, EC 1.2.1.5). Catalysed by aldehyde dehydrogenase (NAD(P)+): ALDH3A1 (126013702), 126018797, ALDH3B1 (126019060).
Phenylacetaldehyde <=> Phenylacetic acid. Phenylacetaldehyde + NADP+ + H2O <=> Phenylacetic acid + NADPH + H+ (R02537, EC 1.2.1.5). Catalysed by aldehyde dehydrogenase (NAD(P)+): ALDH3A1, 126018797, ALDH3B1.
Phenylpyruvate <=> 2-Hydroxy-3-phenylpropenoate (R01378, EC 5.3.2.1). Catalysed by phenylpyruvate tautomerase: 126022832, MIF (126033753).
L-Phenylalanine => Phenylpyruvate. L-Phenylalanine + H2O + Oxygen <=> Phenylpyruvate + Ammonia + Hydrogen peroxide (R00689, EC 1.4.3.2). Catalysed by L-amino-acid oxidase: IL4I1 (126028622).
L-Phenylalanine => Phenethylamine. L-Phenylalanine <=> Phenethylamine + CO2 (R00699, EC 4.1.1.28). Catalysed by aromatic-L-amino-acid/L-tryptophan decarboxylase: DDC (126014154).
Phenethylamine <=> Phenylacetaldehyde. Phenethylamine + Oxygen + H2O <=> Phenylacetaldehyde + Ammonia + Hydrogen peroxide (R02613, EC 1.4.3.21, 1.4.3.4). Catalysed by monoamine oxidase: MAOA (125999202), MAOB (125999206); primary-amine oxidase: 126017145.
L-Phenylalanine => L-Tyrosine. Tetrahydrobiopterin + L-Phenylalanine + Oxygen <=> Dihydrobiopterin + L-Tyrosine + H2O (R01795, EC 1.14.16.1). Catalysed by phenylalanine-4-hydroxylase: PAH (126022293).

## Compounds on the reference map, across all species
Pyruvate; Acetyl-CoA; Succinate; L-Phenylalanine; L-Tyrosine; Acetaldehyde; Succinyl-CoA; Fumarate; Phenylpyruvate; trans-Cinnamate; Benzoyl-CoA; Phenylacetyl-CoA; 2-Hydroxy-2,4-pentadienoate; Phenylacetaldehyde; 4-Hydroxyphenylacetate; 3-(2-Hydroxyphenyl)propanoate; trans-2-Hydroxycinnamate; alpha-Oxo-benzeneacetic acid; 3-Oxoadipyl-CoA; D-Phenylalanine; 2-Phenylacetamide; 2-Hydroxy-3-phenylpropenoate; N-Acetyl-L-phenylalanine; 4-Hydroxy-2-oxopentanoate; 3-(2,3-Dihydroxyphenyl)propanoate; Phenylacetylglutamine; 2-Hydroxy-6-oxonona-2,4-diene-1,9-dioate; Phenethylamine; 3-Hydroxyphenylacetate; Phenylacetylglycine; Phenyllactate; Phenylpropanoate; 2-Hydroxyphenylacetate; Phenylethyl alcohol; 2,6-Dihydroxyphenylacetate; Phenylacetic acid; 3-(3-Hydroxyphenyl)propanoic acid; cis-3-(Carboxy-ethyl)-3,5-cyclo-hexadiene-1,2-diol; trans-3-Hydroxycinnamate; cis-3-(3-Carboxyethenyl)-3,5-cyclohexadiene-1,2-diol; trans-2,3-Dihydroxycinnamate; 2-Hydroxy-6-ketononatrienedioate; 5-Carboxy-2-pentenoyl-CoA; (3S)-3-Hydroxyadipyl-CoA; Phenylglyoxylyl-CoA; 3-Oxo-5,6-dehydrosuberyl-CoA; 3-Oxo-5,6-dehydrosuberyl-CoA semialdehyde; 2-Oxepin-2(3H)-ylideneacetyl-CoA; 2-(1,2-Epoxy-1,2-dihydrophenyl)acetyl-CoA; Polyporic acid; Ascocorynin

The pathway described above: Phenylalanine metabolism - Suncus etruscus (white-toothed pygmy shrew)
KEGG pathway setr00360
Class: Metabolism > Amino acid metabolism

## Related pathways
Glycolysis / Gluconeogenesis; Citrate cycle (TCA cycle); Tyrosine metabolism; Phenylalanine, tyrosine and tryptophan biosynthesis
